DNA replication in Desemzia incerta

Class: Genetic information processing. Proteins placed by automatic annotation (unreviewed entries).

Member: ribonucleoside-diphosphate reductase (EC 1.17.4.1). Genes: SAMN04488506_1617 (A0A1I5XTH2), SAMN04488506_1616 (A0A1I5XTK5), SAMN04488506_1939 (A0A1I5YD87), SAMN04488506_1940 (A0A1I5YDA0), SAMN04488506_1938 (A0A1I5YDE6)
  a 2'-deoxyribonucleoside 5'-diphosphate + [thioredoxin]-disulfide + H2O = a ribonucleoside 5'-diphosphate + [thioredoxin]-dithiol [RHEA:23252]
